MapMan bin: Protein translocation > endoplasmic reticulum > GET post-translational insertion system > component GET3
Species: Cucumis sativus
Database: MapMan bin assignment (MapMan store resource 536)
Identifier: 23.3.2.2
Parent bin: Protein translocation > endoplasmic reticulum > GET post-translational insertion system

Genes assigned to this bin (1):
- csav3_6g005900
